A KEGG organism pathway
Organism: Indolivaga capnocytophagoides SMU001
Genes are placed on KEGG's reference pathway by orthology. The organism may not use every step.
Only part of this genome's gene assignments is listed here.

[Reactions]
- L-Methionine => S-Adenosyl-L-methionine. Orthophosphate + Diphosphate + S-Adenosyl-L-methionine <=> ATP + L-Methionine + H2O (R00177, EC 2.5.1.6). Catalysed by S-adenosylmethionine synthetase: metK (DCPSUM001_12820).
- 10-Formyltetrahydrofolate => Tetrahydrofolate. 10-Formyltetrahydrofolate + H2O <=> Formate + Tetrahydrofolate (R00944, EC 3.5.1.10). Catalysed by formyltetrahydrofolate deformylase: purU (DCPSUM001_10440).

The pathway described above: One carbon pool by folate - Indolivaga capnocytophagoides SMU001
KEGG pathway icn00670
Class: Metabolism > Metabolism of cofactors and vitamins
